Organism: Citrus clementina
Source: MapMan bin assignment (PLAZA 5.0)

Genes assigned to this bin (11):
LOC18043846, LOC18044682, LOC18052729, LOC18048473, LOC18048592, LOC18052508, LOC18045597, LOC18053524, LOC18043891, LOC18053008, LOC18042000

MapMan bin: Cell wall organisation > callose > callose synthase
Identifier: 21.7.1
Parent bin: Cell wall organisation > callose
